# Carbohydrate metabolism > gluconeogenesis

Organism: Micromonas commoda
Source: MapMan bin assignment (PLAZA 5.0)

Carbohydrate metabolism > gluconeogenesis > pyruvate orthophosphate dikinase activity (3):
- MCO01G687
- MCO12G211
- MCO14G521

Carbohydrate metabolism > gluconeogenesis > cytosolic fructose-1,6-bisphosphatase (1):
MCO10G120

Identifier: 3.10
Parent bin: Carbohydrate metabolism
Child terms with annotated genes: Carbohydrate metabolism > gluconeogenesis > pyruvate orthophosphate dikinase activity (3); Carbohydrate metabolism > gluconeogenesis > cytosolic fructose-1,6-bisphosphatase (1)
